A KEGG organism pathway
Organism: Mesocricetus auratus (golden hamster) (Eukaryotes > Animals > Mammals > Rodents)
Projected from a reference pathway through KEGG orthologs, so not all of it need apply to this organism.

## Interactions and regulation (reference wiring, genes placed by orthology)
- Key: -> activation, -| inhibition, => induced expression, =| repressed expression, --- binding, -+- dissociation, ..> indirect effect, -/- lost interaction, ... state change.
- Trak2 --- Gabra6 group (Gabra6, Gabra3, Gabra1, Gabra4, Gabra2, Gabra5, Gabrb2, Gabrb1, Gabrb3, Gabrd, Gabre, Gabrg2, Gabrg1, Gabrg3, Gabrp, Gabrq)
- Gabra6 group --- Plcl1
- Gabra6 group --- Hap1
- Gabarapl1/Gabarap/Gabarapl2 --- Gabra6 group
- Gabra6 group --- Nsf
- 4-Aminobutanoate -> Gabbr1/Gabbr2; Gabra6 group; Gabrr3/Gabrr1/Gabrr2
- Gabbr1/Gabbr2 -> Gnai1 group (Gnai1, Gnai3, Gnai2, Gnao1, Gnb1, Gnb2, Gnb3, Gnb4, Gnb5, Gng2, Gng3, Gng4, Gng5, Gng7, Gng8, Gng10, Gng11, Gng14, Gng12, Gng13, Gngt1, Gngt2, 121133917 [GNG10], 121135971 [GNG10], 121143991 [GNG10])
- Gnai1 group -| Adcy1 group (Adcy1, Adcy2, Adcy3, Adcy4, Adcy5, Adcy6, Adcy7, Adcy8, Adcy9); Cacna1a/Cacna1b
- Adcy1 group -> 3',5'-Cyclic AMP
- 3',5'-Cyclic AMP -> Prkaca/Prkacb
- Gabra6 group --- Gphn
- Gnai1 group -> Kcnj6
- Gnai1 group -| Cacna1a group (Cacna1a, Cacna1b, Cacna1c, Cacna1d, Cacna1f, Cacna1s)

## Genes
- Gls2 (101828924): LOW QUALITY PROTEIN: glutaminase liver isoform, mitochondrial [K01425; EC 3.5.1.2]
- Gls (101830820): glutaminase kidney isoform, mitochondrial isoform X1 [K01425; EC 3.5.1.2]
- Gad2 (101835971): glutamate decarboxylase 2 [K01580; EC 4.1.1.15]
- Gad1 (101841851): glutamate decarboxylase 1 [K01580; EC 4.1.1.15]
- Glul (101825830): glutamine synthetase [K01915; EC 6.3.1.2]
- Prkca (101837515): protein kinase C alpha type isoform X1 [K02677; EC 2.7.11.13]
- Cacna1a (101838455): LOW QUALITY PROTEIN: voltage-dependent P/Q-type calcium channel subunit alpha-1A [K04344]
- Prkaca (101840885): cAMP-dependent protein kinase catalytic subunit alpha isoform X1 [K04345; EC 2.7.11.11]
- Prkacb (101841299): cAMP-dependent protein kinase catalytic subunit beta isoform X1 [K04345; EC 2.7.11.11]
- Gng14 (101837924): putative guanine nucleotide-binding protein G(I)/G(S)/G(O) subunit gamma-14 [K04347]
- Gng12 (101844364): guanine nucleotide-binding protein G(I)/G(S)/G(O) subunit gamma-12 [K04347]
- Gnao1 (101830536): guanine nucleotide-binding protein G(o) subunit alpha isoform X2 [K04534]
- Gnb1 (101843384): guanine nucleotide-binding protein G(I)/G(S)/G(T) subunit beta-1 [K04536]
- Gnb2 (101832216): guanine nucleotide-binding protein G(I)/G(S)/G(T) subunit beta-2 [K04537]
- Gnb4 (101842944): guanine nucleotide-binding protein subunit beta-4 [K04538]
- Gnb5 (101839471): guanine nucleotide-binding protein subunit beta-5 [K04539]
- Gng3 (101825356): guanine nucleotide-binding protein G(I)/G(S)/G(O) subunit gamma-3 [K04540]
- Gng4 (101830234): guanine nucleotide-binding protein G(I)/G(S)/G(O) subunit gamma-4 [K04541]
- Gng5 (106022105): guanine nucleotide-binding protein G(I)/G(S)/G(O) subunit gamma-5 [K04542]
- Gng7 (101824998): guanine nucleotide-binding protein G(I)/G(S)/G(O) subunit gamma-7 [K04543]
- Gng8 (101837670): guanine nucleotide-binding protein G(I)/G(S)/G(O) subunit gamma-8 [K04544]
- Gng10 (101844067): guanine nucleotide-binding protein G(I)/G(S)/G(O) subunit gamma-10 [K04545]
- 121133917: guanine nucleotide-binding protein G(I)/G(S)/G(O) subunit gamma-10 [K04545]
- 121135971: guanine nucleotide-binding protein G(I)/G(S)/G(O) subunit gamma-10 [K04545]
- 121143991: guanine nucleotide-binding protein G(I)/G(S)/G(O) subunit gamma-10 [K04545]
- Gng11 (101825958): guanine nucleotide-binding protein G(I)/G(S)/G(O) subunit gamma-11 [K04546]
- Gng13 (101841484): guanine nucleotide-binding protein G(I)/G(S)/G(O) subunit gamma-13 [K04547]
- Gngt1 (101825697): guanine nucleotide-binding protein G(T) subunit gamma-T1 [K04548]
- Gngt2 (101827062): guanine nucleotide-binding protein G(I)/G(S)/G(O) subunit gamma-T2 [K04549]
- Gabbr1 (101823351): gamma-aminobutyric acid type B receptor subunit 1 isoform X1 [K04615]
- Gabbr2 (101829101): gamma-aminobutyric acid type B receptor subunit 2 isoform X1 [K04615]
- Gnai1 (101828746): guanine nucleotide-binding protein G(i) subunit alpha-1 [K04630]
- Gnai3 (101831676): guanine nucleotide-binding protein G(i) subunit alpha-3 [K04630]
- Gnai2 (101832028): guanine nucleotide-binding protein G(i) subunit alpha-2 [K04630]
- Hap1 (101828350): huntingtin-associated protein 1 isoform X2 [K04647]
- Cacna1b (101836565): LOW QUALITY PROTEIN: voltage-dependent N-type calcium channel subunit alpha-1B [K04849]
- Cacna1c (101834428): voltage-dependent L-type calcium channel subunit alpha-1C isoform X23 [K04850]
- Cacna1d (101825756): voltage-dependent L-type calcium channel subunit alpha-1D [K04851]
- Cacna1f (101830198): voltage-dependent L-type calcium channel subunit alpha-1F [K04853]
- Cacna1s (101835763): voltage-dependent L-type calcium channel subunit alpha-1S isoform X1 [K04857]
- Kcnj6 (101823647): potassium inwardly-rectifying channel subfamily J member 6 [K05000]
- Slc6a1 (101824498): sodium- and chloride-dependent GABA transporter 1 [K05034]
- Slc6a11 (101824761): sodium- and chloride-dependent GABA transporter 3 [K05044]
- Slc6a12 (101827381): sodium- and chloride-dependent betaine transporter isoform X1 [K05045]
- Slc6a13 (101827817): sodium- and chloride-dependent GABA transporter 2 [K05046]
- Gabra6 (101825216): gamma-aminobutyric acid receptor subunit alpha [K05175]
- Gabra3 (101825638): gamma-aminobutyric acid receptor subunit alpha [K05175]
- Gabra1 (101825663): gamma-aminobutyric acid receptor subunit alpha [K05175]
- Gabra4 (101827352): gamma-aminobutyric acid receptor subunit alpha [K05175]
- Gabra2 (101827954): gamma-aminobutyric acid receptor subunit alpha [K05175]
- Gabra5 (101830278): gamma-aminobutyric acid receptor subunit alpha [K05175]
- Gabrb2 (101824428): gamma-aminobutyric acid receptor subunit beta [K05181]
- Gabrb1 (101826913): gamma-aminobutyric acid receptor subunit beta [K05181]
- Gabrb3 (101830899): gamma-aminobutyric acid receptor subunit beta [K05181]
- Gabrd (101837176): gamma-aminobutyric acid receptor subunit delta [K05184]
- Gabre (101823072): gamma-aminobutyric acid receptor subunit epsilon [K05185]
- Gabrg2 (101825924): gamma-aminobutyric acid receptor subunit gamma [K05186]
- Gabrg1 (101828216): gamma-aminobutyric acid receptor subunit gamma [K05186]
- Gabrg3 (106022178): gamma-aminobutyric acid receptor subunit gamma [K05186]
- Gabrp (101844381): gamma-aminobutyric acid receptor subunit pi [K05189]
- Gabrr3 (101823301): gamma-aminobutyric acid receptor subunit rho [K05190]
- Gabrr1 (101839761): gamma-aminobutyric acid receptor subunit rho [K05190]
- Gabrr2 (121137776): gamma-aminobutyric acid receptor subunit rho [K05190]
- Gabrq (101825897): gamma-aminobutyric acid receptor subunit theta [K05192]
- Src (101834139): proto-oncogene tyrosine-protein kinase Src isoform X1 [K05704; EC 2.7.10.2]
- Nsf (101830954): vesicle-fusing ATPase [K06027; EC 3.6.4.6]
- Gnb3 (101842314): guanine nucleotide-binding protein G(I)/G(S)/G(T) subunit beta-3 isoform X1 [K07825]
- Gng2 (101837281): guanine nucleotide-binding protein G(I)/G(S)/G(O) subunit gamma-2 isoform X2 [K07826]
- Adcy1 (101822607): adenylate cyclase type 1 [K08041; EC 4.6.1.1]
- Adcy2 (101836580): adenylate cyclase type 2 isoform X2 [K08042; EC 4.6.1.1]
- Adcy3 (101844476): LOW QUALITY PROTEIN: adenylate cyclase type 3 [K08043; EC 4.6.1.1]
- Adcy4 (101841504): adenylate cyclase type 4 [K08044; EC 4.6.1.1]
- Adcy5 (101827234): adenylate cyclase type 5 [K08045; EC 4.6.1.1]
- Adcy6 (101835563): LOW QUALITY PROTEIN: adenylate cyclase type 6 [K08046; EC 4.6.1.1]
- Adcy7 (101839314): adenylate cyclase type 7 isoform X2 [K08047; EC 4.6.1.1]
- Adcy8 (101827170): adenylate cyclase type 8 isoform X1 [K08048; EC 4.6.1.1]
- Adcy9 (101842546): adenylate cyclase type 9 isoform X2 [K08049; EC 4.6.1.1]
- Gabarapl1 (101824138): gamma-aminobutyric acid receptor-associated protein-like 1 [K08341]
- Gabarap (101826430): gamma-aminobutyric acid receptor-associated protein [K08341]
- Gabarapl2 (101827241): gamma-aminobutyric acid receptor-associated protein-like 2 [K08341]
- Abat (101822430): 4-aminobutyrate aminotransferase, mitochondrial [K13524; EC 2.6.1.19, 2.6.1.22]
- Slc38a3 (101832803): sodium-coupled neutral amino acid transporter 3 [K13576]
- Slc38a2 (101826241): sodium-coupled neutral amino acid transporter 2 isoform X1 [K14207]
- Slc38a1 (101831642): sodium-coupled neutral amino acid transporter 1 [K14990]
- Slc38a5 (101842739): sodium-coupled neutral amino acid transporter 5 isoform X2 [K14992]
- Slc32a1 (101826041): vesicular inhibitory amino acid transporter [K15015]
- Trak2 (101824949): trafficking kinesin-binding protein 2 [K15374]
- Plcl1 (101838606): inactive phospholipase C-like protein 1 [K15375]
- Gphn (101825480): gephyrin isoform X1 [K15376; EC 2.10.1.1, 2.7.7.75]
- Prkcb (101824743): protein kinase C beta type isoform X1 [K19662; EC 2.7.11.13]
- Prkcg (101828136): LOW QUALITY PROTEIN: protein kinase C gamma type [K19663; EC 2.7.11.13]
- Slc12a5 (101831181): solute carrier family 12 member 5 isoform X1 [K23967]

Name of this pathway: GABAergic synapse - Mesocricetus auratus (golden hamster)
KEGG pathway maua04727
Class: Organismal Systems > Nervous system
